A KEGG organism pathway
Organism: Phenylobacterium montanum (Prokaryotes > Bacteria > Alphaproteobacteria > Phenylobacterium)
Genes are placed on KEGG's reference pathway by orthology. The organism may not use every step.

## Reactions
- O-1-Alk-1-enyl-2-acyl-sn-glycero-3-phosphoethanolamine => 1-Alkenyl-2-acylglycerol. O-1-Alk-1-enyl-2-acyl-sn-glycero-3-phosphoethanolamine + H2O <=> 1-Alkenyl-2-acylglycerol + Ethanolamine phosphate (R07381, EC 3.1.4.3). Catalysed by phospholipase C: KCG34_05035.
- Acylglycerone phosphate => O-Alkylglycerone phosphate. Acylglycerone phosphate + Long-chain alcohol <=> O-Alkylglycerone phosphate + Long-chain acid anion (R04311, EC 2.5.1.26). Catalysed by alkyldihydroxyacetonephosphate synthase: KCG34_02175.

Name of this pathway: Ether lipid metabolism - Phenylobacterium montanum
KEGG pathway caul00565
Class: Metabolism > Lipid metabolism
